A KEGG organism pathway
Organism: Candidatus Lokiarchaeum sp. GC14_75 (Prokaryotes > Archaea > Promethearchaeota > Lokiarchaeum)
Derived from the reference map by orthology, which does not show that the pathway is active here.

Genes
dnaG (Lokiarch_13690): DNA primase DnaG [K02316; EC 2.7.7.101]
polC_4 (Lokiarch_52810): DNA polymerase III PolC-type [K02342; EC 2.7.7.7]
Lokiarch_19860: DNA double-strand break repair Rad50 ATPase [K03546]
Lokiarch_17630: exonuclease subunit SbcD [K03547]
Lokiarch_17790: RecJ-like exonuclease [K07462; EC 3.1.-.-]
Lokiarch_30120: RecJ-like exonuclease [K07462; EC 3.1.-.-]
rpa_2 (Lokiarch_33990): putative replication protein A [K07466]

This pathway is Homologous recombination - Candidatus Lokiarchaeum sp. GC14_75.
KEGG pathway loki03440
Class: Genetic Information Processing > Replication and repair
